A KEGG organism pathway
Organism: Actinoplanes missouriensis (Prokaryotes > Bacteria > Actinomycetota > Actinoplanes)
Derived from the reference map by orthology, which does not show that the pathway is active here.

## Reaction sequence 1
1. beta-D-Glucose 6-phosphate => D-Glucono-1,5-lactone 6-phosphate. beta-D-Glucose 6-phosphate + NADP+ <=> D-Glucono-1,5-lactone 6-phosphate + NADPH + H+ (R02736, EC 1.1.1.363, 1.1.1.49). Catalysed by glucose-6-phosphate 1-dehydrogenase: AMIS_16180, AMIS_32940, AMIS_52150, AMIS_58480. Alternatively: beta-D-Glucose 6-phosphate + NAD+ <=> D-Glucono-1,5-lactone 6-phosphate + NADH + H+ (R10907, EC 1.1.1.363). Catalysed by glucose-6-phosphate 1-dehydrogenase: AMIS_16180, AMIS_32940, AMIS_52150, AMIS_58480.
2. D-Glucono-1,5-lactone 6-phosphate => 6-Phospho-D-gluconate. D-Glucono-1,5-lactone 6-phosphate + H2O <=> 6-Phospho-D-gluconate (R02035, EC 3.1.1.31). Catalysed by 6-phosphogluconolactonase: AMIS_16160; 6-phosphogluconolactonase: AMIS_10320.
3. 6-Phospho-D-gluconate => D-Ribulose 5-phosphate. 6-Phospho-D-gluconate + NADP+ <=> D-Ribulose 5-phosphate + CO2 + NADPH + H+ (R01528, EC 1.1.1.44). Catalysed by 6-phosphogluconate dehydrogenase: AMIS_30, AMIS_48170. Alternatively: 6-Phospho-D-gluconate + NAD+ <=> D-Ribulose 5-phosphate + CO2 + NADH + H+ (R10221, EC 1.1.1.343). Catalysed by 6-phosphogluconate dehydrogenase: AMIS_30, AMIS_48170.
4. D-Ribulose 5-phosphate <=> D-Xylulose 5-phosphate (R01529, EC 5.1.3.1). Catalysed by ribulose-phosphate 3-epimerase: AMIS_62000.
5. From the product of step 3: D-Ribulose 5-phosphate <=> D-Ribose 5-phosphate. D-Ribose 5-phosphate <=> D-Ribulose 5-phosphate (R01056, EC 5.3.1.6). Catalysed by ribose 5-phosphate isomerase B: rpiB (AMIS_11100).
6. D-Ribose 5-phosphate + D-Xylulose 5-phosphate <=> Sedoheptulose 7-phosphate + D-Glyceraldehyde 3-phosphate. Sedoheptulose 7-phosphate + D-Glyceraldehyde 3-phosphate <=> D-Ribose 5-phosphate + D-Xylulose 5-phosphate (R01641, EC 2.2.1.1). Catalysed by transketolase: AMIS_16200, AMIS_56710, AMIS_56720, AMIS_80060.
7. Sedoheptulose 7-phosphate + D-Glyceraldehyde 3-phosphate <=> D-Erythrose 4-phosphate + D-Fructose 6-phosphate (R08575, EC 2.2.1.2). Catalysed by transaldolase: AMIS_16190.
8. D-Erythrose 4-phosphate + D-Xylulose 5-phosphate <=> D-Fructose 6-phosphate + D-Glyceraldehyde 3-phosphate. D-Fructose 6-phosphate + D-Glyceraldehyde 3-phosphate <=> D-Erythrose 4-phosphate + D-Xylulose 5-phosphate (R01067, EC 2.2.1.1). Catalysed by transketolase: AMIS_16200, AMIS_56710, AMIS_56720, AMIS_80060.
9. D-Fructose 6-phosphate <=> alpha-D-Glucose 6-phosphate. alpha-D-Glucose 6-phosphate <=> D-Fructose 6-phosphate (R13199, EC 5.3.1.9). Catalysed by glucose-6-phosphate isomerase: AMIS_49140.
10. alpha-D-Glucose 6-phosphate <=> beta-D-Glucose 6-phosphate (R02739, EC 5.3.1.9). Catalysed by glucose-6-phosphate isomerase: AMIS_49140.

## Reaction sequence 2 (genes listed for only part of it)
1. D-Ribulose 5-phosphate + Formaldehyde <=> D-arabino-Hex-3-ulose 6-phosphate. Reaction R05338. No gene is listed for this step.
2. D-arabino-Hex-3-ulose 6-phosphate <=> D-Fructose 6-phosphate. Reaction R05339. No gene is listed for this step.
3. D-Fructose 6-phosphate => D-Fructose 1,6-bisphosphate. ATP + D-Fructose 6-phosphate <=> ADP + D-Fructose 1,6-bisphosphate (R00756, EC 2.7.1.11). Catalysed by ATP-dependent phosphofructokinase / diphosphate-dependent phosphofructokinase: AMIS_14580.
4. D-Fructose 1,6-bisphosphate <=> D-Glyceraldehyde 3-phosphate. D-Fructose 1,6-bisphosphate <=> Glycerone phosphate + D-Glyceraldehyde 3-phosphate (R01068, EC 4.1.2.13). Catalysed by fructose-bisphosphate aldolase, class II: AMIS_1030.

## Further reactions
* 2-Dehydro-3-deoxy-6-phospho-D-gluconate <=> D-Glyceraldehyde 3-phosphate + Pyruvate (R05605, EC 4.1.2.14). Catalysed by 2-dehydro-3-deoxyphosphogluconate aldolase / (4S)-4-hydroxy-2-oxoglutarate aldolase: AMIS_46520, AMIS_65670.
* D-Ribose 5-phosphate <=> 5-Phospho-alpha-D-ribose 1-diphosphate. ATP + D-Ribose 5-phosphate <=> AMP + 5-Phospho-alpha-D-ribose 1-diphosphate (R01049, EC 2.7.6.1). Catalysed by ribose-phosphate pyrophosphokinase: prsA (AMIS_64940), prsA2 (AMIS_75020).
* 2-Dehydro-3-deoxy-D-gluconate => 2-Dehydro-3-deoxy-6-phospho-D-gluconate. ATP + 2-Dehydro-3-deoxy-D-gluconate <=> ADP + 2-Dehydro-3-deoxy-6-phospho-D-gluconate (R01541, EC 2.7.1.45). Catalysed by 2-dehydro-3-deoxygluconokinase: AMIS_46510, AMIS_65660.
* D-Xylulose 5-phosphate => D-Glyceraldehyde 3-phosphate. D-Xylulose 5-phosphate + Orthophosphate <=> Acetyl phosphate + D-Glyceraldehyde 3-phosphate + H2O (R01621, EC 4.1.2.9). Catalysed by xylulose-5-phosphate/fructose-6-phosphate phosphoketolase: AMIS_37330.
* D-Fructose 6-phosphate <=> D-Fructose 1,6-bisphosphate. Diphosphate + D-Fructose 6-phosphate <=> Orthophosphate + D-Fructose 1,6-bisphosphate (R00764, EC 2.7.1.90). Catalysed by ATP-dependent phosphofructokinase / diphosphate-dependent phosphofructokinase: AMIS_14580.
* D-Fructose 1,6-bisphosphate => D-Fructose 6-phosphate. D-Fructose 1,6-bisphosphate + H2O <=> D-Fructose 6-phosphate + Orthophosphate (R00762, EC 3.1.3.11). Catalysed by fructose-1,6-bisphosphatase II: AMIS_74290.
* alpha-D-Glucose 6-phosphate <=> beta-D-Fructose 6-phosphate (R02740, EC 5.3.1.9). Catalysed by glucose-6-phosphate isomerase: AMIS_49140.
* D-Gluconic acid => 6-Phospho-D-gluconate. ATP + D-Gluconic acid <=> ADP + 6-Phospho-D-gluconate (R01737, EC 2.7.1.12). Catalysed by gluconokinase: AMIS_54320, AMIS_60160.
* D-Ribose <=> D-Ribose 5-phosphate. ATP + D-Ribose <=> ADP + D-Ribose 5-phosphate (R01051, EC 2.7.1.15). Catalysed by ribokinase: AMIS_57900, AMIS_71550.
* alpha-D-Ribose 1-phosphate <=> D-Ribose 5-phosphate (R01057, EC 5.4.2.2). Catalysed by phosphoglucomutase: AMIS_48200.
* 2-Deoxy-D-ribose 5-phosphate <=> D-Glyceraldehyde 3-phosphate. 2-Deoxy-D-ribose 5-phosphate <=> D-Glyceraldehyde 3-phosphate + Acetaldehyde (R01066, EC 4.1.2.4). Catalysed by deoxyribose-phosphate aldolase: deoC (AMIS_5060), deoC2 (AMIS_74690).
* Deoxyribose <=> 2-Deoxy-D-ribose 5-phosphate. 2-Deoxy-D-ribose 5-phosphate + ADP <=> Deoxyribose + ATP (R02750, EC 2.7.1.15). Catalysed by ribokinase: AMIS_57900, AMIS_71550.

## Other genes on the map
* AMIS_32230: putative alcohol dehydrogenase [K22969; EC 1.1.1.47]

The pathway described above: Pentose phosphate pathway - Actinoplanes missouriensis
KEGG pathway ams00030
Class: Metabolism > Carbohydrate metabolism

The pentose phosphate pathway is a process of glucose turnover that produces NADPH as reducing equivalents and pentoses as essential parts of nucleotides. There are two different phases in the pathway. One is irreversible oxidative phase in which glucose-6P is converted to ribulose-5P by oxidative decarboxylation, and NADPH is generated. The other is reversible non-oxidative phase in which phosphorylated sugars are interconverted to generate xylulose-5P, ribulose-5P, and ribose-5P. Phosphoribosyl pyrophosphate (PRPP) formed from ribose-5P is an activated compound used in the biosynthesis of histidine and purine/pyrimidine nucleotides. This pathway map also shows the Entner-Doudoroff pathway where 6-P-gluconate is dehydrated and then cleaved into pyruvate and glyceraldehyde-3P.

## Modules complete in this genome
* Glucuronate degradation, glucuronate => pyruvate + glyceraldehyde-3P (M00061)
* Pentose phosphate pathway (Pentose phosphate cycle) (M00004)
* PRPP biosynthesis, ribose-5P => PRPP (M00005)
* Pentose phosphate pathway, oxidative phase, glucose-6P => ribulose-5P (M00006)
* Pentose phosphate pathway, non-oxidative phase, fructose-6P => ribose-5P (M00007)
